Pathway: Fructose and mannose metabolism - Thermococcus barossii
KEGG pathway tbs00051
Organism: Thermococcus barossii (Prokaryotes > Archaea > Methanobacteriota > Thermococcus)
Projected from a reference pathway through KEGG orthologs, so not all of it need apply to this organism.
Class: Metabolism > Carbohydrate metabolism

GDP-Man biosynthesis, Fru-6P => GDP-Man (module M01000, complete in this genome)
(1) D-Fructose 6-phosphate <=> D-Mannose 6-phosphate. D-Mannose 6-phosphate <=> D-Fructose 6-phosphate (R00772, EC 5.3.1.8). Catalysed by mannose-1-phosphate guanylyltransferase / mannose-6-phosphate isomerase: cpsB (A3L01_01805).
(2) D-Mannose 6-phosphate <=> D-Mannose 1-phosphate (R01818, EC 5.4.2.8). Catalysed by phosphomannomutase / phosphoglucomutase: A3L01_01815.
(3) D-Mannose 1-phosphate => GDP-mannose. GTP + D-Mannose 1-phosphate <=> Diphosphate + GDP-mannose (R00885, EC 2.7.7.13). Catalysed by mannose-1-phosphate guanylyltransferase: A3L01_02105, A3L01_04050; mannose-1-phosphate guanylyltransferase / mannose-6-phosphate isomerase: cpsB.

Further reactions
- GDP-mannose => GDP-4-dehydro-6-deoxy-D-mannose. GDP-mannose <=> GDP-4-dehydro-6-deoxy-D-mannose + H2O (R00888, EC 4.2.1.47). Catalysed by GDPmannose 4,6-dehydratase: A3L01_10260.
- D-Fructose => D-Fructose 6-phosphate. ATP + D-Fructose <=> ADP + D-Fructose 6-phosphate (R00760, EC 2.7.1.4). Catalysed by fructokinase: A3L01_06715.
- D-Fructose 1,6-bisphosphate => D-Fructose 6-phosphate. D-Fructose 1,6-bisphosphate + H2O <=> D-Fructose 6-phosphate + Orthophosphate (R00762, EC 3.1.3.11). Catalysed by fructose 1,6-bisphosphate aldolase/phosphatase: A3L01_08325.
- D-Fructose 1,6-bisphosphate <=> D-Glyceraldehyde 3-phosphate. D-Fructose 1,6-bisphosphate <=> Glycerone phosphate + D-Glyceraldehyde 3-phosphate (R01068, EC 4.1.2.13). Catalysed by fructose 1,6-bisphosphate aldolase/phosphatase: A3L01_08325; fructose-bisphosphate aldolase, class I: A3L01_05160.
- D-Glyceraldehyde 3-phosphate <=> Glycerone phosphate (R01015, EC 5.3.1.1). Catalysed by triosephosphate isomerase (TIM): A3L01_09020.
- D-Fructose 1-phosphate <=> Glycerone phosphate + D-Glyceraldehyde (R02568, EC 4.1.2.13). Catalysed by fructose 1,6-bisphosphate aldolase/phosphatase: A3L01_08325; fructose-bisphosphate aldolase, class I: A3L01_05160.
- GDP-mannose => 2-(alpha-D-Mannosyl)-3-phosphoglycerate. GDP-mannose + 3-Phospho-D-glycerate <=> GDP + 2-(alpha-D-Mannosyl)-3-phosphoglycerate (R05768, EC 2.4.1.217). Catalysed by mannosyl-3-phosphoglycerate synthase: A3L01_01795.
- 2-(alpha-D-Mannosyl)-3-phosphoglycerate => 2-O-(alpha-D-Mannosyl)-D-glycerate. 2-(alpha-D-Mannosyl)-3-phosphoglycerate + H2O <=> 2-O-(alpha-D-Mannosyl)-D-glycerate + Orthophosphate (R05790, EC 3.1.3.70). Catalysed by mannosyl-3-phosphoglycerate phosphatase: A3L01_01800.
- L-Fuculose 1-phosphate => (S)-Lactaldehyde + Glycerone phosphate. L-Fuculose 1-phosphate <=> Glycerone phosphate + (S)-Lactaldehyde (R02262, EC 4.1.2.17). Catalysed by L-fuculose-phosphate aldolase: A3L01_08505.

Compounds on the reference map, across all species
D-Fructose 6-phosphate; D-Fructose; GDP-mannose; Glycerone phosphate; D-Glyceraldehyde 3-phosphate; D-Mannose; (S)-Lactate; L-Sorbose; alpha-D-Glucose; D-Mannose 6-phosphate; GDP-L-fucose; D-Fructose 1,6-bisphosphate; Mannitol; (S)-Lactaldehyde; Mannan; L-Rhamnose; D-Glyceraldehyde; D-Mannose 1-phosphate; D-Mannitol 1-phosphate; beta-D-Fructose 2,6-bisphosphate; D-Sorbitol; L-Rhamnulose; GDP-D-mannuronate; L-Fucose; D-Fructose 1-phosphate; Sorbitol 6-phosphate; L-Fuculose 1-phosphate; L-Rhamnulose 1-phosphate; GDP-4-dehydro-6-deoxy-D-mannose; Fructan; D-Allose; L-Fuconate; L-Fuculose; (Alginate)n; L-Rhamnonate; L-Rhamnofuranose; 1,4-beta-D-Mannan; Sorbose 1-phosphate; D-Allose 6-phosphate; GDP-6-deoxy-D-talose; L-Fucose 1-phosphate; L-Rhamnono-1,4-lactone; GDP-6-deoxy-D-mannose; beta-D-Fructose 2-phosphate; 2-Dehydro-3-deoxy-L-fuconate; 2-Dehydro-3-deoxy-L-rhamnonate; (beta-D-Mannuronate)n; Oligouronide with 4-deoxy-alpha-L-erythro-hex-4-enopyranuronosyl group; ADP-mannose; 2-(alpha-D-Mannosyl)-3-phosphoglycerate; 2-O-(alpha-D-Mannosyl)-D-glycerate; L-Fucono-1,5-lactone; D-Allulose 6-phosphate; 2,4-Diketo-3-deoxy-L-fuconate; beta-L-Fucopyranose

Modules complete in this genome
- GDP-Man biosynthesis, Fru-6P => GDP-Man (M01000)

Related pathways
- Glycolysis / Gluconeogenesis; Galactose metabolism; Amino sugar and nucleotide sugar metabolism; Pyruvate metabolism
